A KEGG organism pathway
Organism: Sorex araneus (European shrew) (Eukaryotes > Animals > Mammals > Eulipotyphla)
Projected from a reference pathway through KEGG orthologs, so not all of it need apply to this organism.

Interactions and regulation (reference wiring, genes placed by orthology)
MDM2 inhibits TP53.
EP300/CREBBP inhibits TP53.
PSMC1 inhibits RB1.

Genes
PKM (101539691): pyruvate kinase PKM isoform X1 [K00873; EC 2.7.1.40]
PIK3CB (101542917): phosphatidylinositol 4,5-bisphosphate 3-kinase catalytic subunit beta isoform isoform X1 [K00922; EC 2.7.1.153]
PIK3CD (101548304): phosphatidylinositol 4,5-bisphosphate 3-kinase catalytic subunit delta isoform [K00922; EC 2.7.1.153]
PIK3CA (101556597): phosphatidylinositol 4,5-bisphosphate 3-kinase catalytic subunit alpha isoform [K00922; EC 2.7.1.153]
CDK1 (101548865): cyclin-dependent kinase 1 isoform X1 [K02087; EC 2.7.11.22, 2.7.11.23]
CDK4 (101559274): cyclin-dependent kinase 4 [K02089; EC 2.7.11.22]
CDK6 (101556590): cyclin-dependent kinase 6 [K02091; EC 2.7.11.22]
101542203: V-type H+-transporting ATPase subunit d [K02146]
ATP6V0D1 (101554436): V-type H+-transporting ATPase subunit d [K02146]
ATP6V0D2 (101558300): V-type H+-transporting ATPase subunit d [K02146]
BAD (101549930): bcl2-associated agonist of cell death [K02158]
BAX (101540951): apoptosis regulator BAX isoform X1 [K02159]
CASP3 (101539340): caspase-3 [K02187; EC 3.4.22.56]
CDK2 (101544122): cyclin-dependent kinase 2 isoform X2 [K02206; EC 2.7.11.22]
CHEK1 (101540894): serine/threonine-protein kinase CHEK1 [K02216; EC 2.7.11.1]
105943527: serine/threonine-protein kinase CHEK1 [K02216; EC 2.7.11.1]
POLB (101540208): DNA polymerase beta [K02330; EC 2.7.7.7, 4.2.99.-]
NFKB1 (101549580): nuclear factor NF-kappa-B p105 subunit [K02580]
PIK3R2 (101540938): phosphatidylinositol 3-kinase regulatory subunit beta [K02649]
PIK3R1 (101541868): phosphatidylinositol 3-kinase regulatory subunit alpha isoform X1 [K02649]
PIK3R3 (101547106): phosphatidylinositol 3-kinase regulatory subunit gamma isoform X1 [K02649]
HRAS (101546777): GTPase HRas [K02833]
PSMC1 (101553691): 26S proteasome regulatory subunit T2 [K03062]
TBPL2 (101543961): TATA box-binding protein-like protein 2 [K03120]
TBP (101548430): TATA-box-binding protein [K03120]
TBPL1 (101551749): TATA box-binding protein-like protein 1 [K03120]
GTF2A1 (101550077): transcription initiation factor IIA subunit 1 [K03122]
GTF2A2 (101540084): transcription initiation factor IIA subunit 2 [K03123]
GTF2B (101555965): transcription initiation factor IIB [K03124]
GTF2E1 (101557423): general transcription factor IIE subunit 1 [K03136]
GTF2E2 (101552006): transcription initiation factor IIE subunit beta [K03137]
GTF2H1 (101546799): general transcription factor IIH subunit 1 [K03141]
101537376: general transcription factor IIH subunit 2 [K03142]
GTF2H3 (101551227): general transcription factor IIH subunit 3 isoform X1 [K03143]
GTF2H4 (105943390): general transcription factor IIH subunit 4 [K03144]
LTBR (101544258): tumor necrosis factor receptor superfamily member 3 [K03159]
TRADD (101557571): tumor necrosis factor receptor type 1-associated DEATH domain protein [K03171]
TRAF1 (101558533): TNF receptor-associated factor 1 [K03172]
TRAF2 (101550002): TNF receptor-associated factor 2 [K03173; EC 2.3.2.27]
TRAF3 (101538970): TNF receptor-associated factor 3 isoform X1 [K03174]
CDC20 (101541363): cell division cycle protein 20 homolog [K03363]
SKP2 (101554118): S-phase kinase-associated protein 2 isoform X1 [K03875]
C3 (101550718): complement C3 [K03990]
101550987: complement C3-like [K03990]
CCR3 (101550176): C-C chemokine receptor type 3 [K04178]
CCR4 (101555452): C-C chemokine receptor type 4 [K04179]
CCR5 (101553092): C-C chemokine receptor type 5 [K04180]
CCR8 (101540315): C-C chemokine receptor type 8 [K04183]
PRKACB (101539926): cAMP-dependent protein kinase catalytic subunit beta isoform X1 [K04345; EC 2.7.11.11]
101546696: protein kinase A [K04345; EC 2.7.11.11]
101554719: protein kinase A [K04345; EC 2.7.11.11]
PRKACA (101555578): cAMP-dependent protein kinase catalytic subunit alpha isoform X1 [K04345; EC 2.7.11.11]
GRB2 (101544020): growth factor receptor-bound protein 2 isoform X1 [K04364]
101541587: mitogen-activated protein kinase 1-like [K04371; EC 2.7.11.24]
MAPK1 (101545848): mitogen-activated protein kinase 1 isoform X1 [K04371; EC 2.7.11.24]
MAPK3 (101559341): mitogen-activated protein kinase 3 isoform X1 [K04371; EC 2.7.11.24]
ATF4 (101539159): cyclic AMP-dependent transcription factor ATF-4 [K04374]
SRF (101555884): serum response factor [K04378]
RAC1 (101557373): ras-related C3 botulinum toxin substrate 1 [K04392]
CDC42 (101540617): cell division control protein 42 homolog isoform X1 [K04393]
CASP8 (101543078): caspase-8 [K04398; EC 3.4.22.61]
MAPKAPK2 (101552098): MAP kinase-activated protein kinase 2 [K04443; EC 2.7.11.1]
ATF2 (101539734): cyclic AMP-dependent transcription factor ATF-2 isoform X1 [K04450]
TP53 (101558045): cellular tumor antigen p53 isoform X1 [K04451]
NFKB2 (101537233): nuclear factor NF-kappa-B p100 subunit [K04469]
EP300 (101542504): histone acetyltransferase p300 [K04498; EC 2.3.1.48]
CREBBP (101558222): CREB-binding protein [K04498; EC 2.3.1.48]
CCND1 (101555422): G1/S-specific cyclin-D1 [K04503]
RHOA (101544191): transforming protein RhoA [K04513]
101557527: LOW QUALITY PROTEIN: transforming protein RhoA-like [K04513]
RBL1 (101537391): retinoblastoma-like protein 1 [K04681]
CDKN2B (101538844): cyclin-dependent kinase 4 inhibitor B [K04685]
STAT3 (101552896): signal transducer and activator of transcription 3 isoform X1 [K04692]
IRF9 (101556712): interferon regulatory factor 9 [K04693]
NFKBIA (101556810): NF-kappa-B inhibitor alpha [K04734]
RELA (101543163): transcription factor p65 [K04735]
IL6ST (101551921): interleukin-6 receptor subunit beta [K05060]
IRF3 (101542890): interferon regulatory factor 3 [K05411]
ACTN4 (101549420): LOW QUALITY PROTEIN: alpha-actinin-4 [K05699]
ACTN1 (101549558): alpha-actinin-1 isoform X2 [K05699]
SRC (101559065): proto-oncogene tyrosine-protein kinase Src isoform X2 [K05704; EC 2.7.10.2]
PXN (101540304): paxillin [K05760]
SCIN (101546169): adseverin [K05768]
GSN (101551890): gelsolin [K05768]
LYN (101544577): tyrosine-protein kinase Lyn isoform X2 [K05854; EC 2.7.10.2]
SYK (101551795): tyrosine-protein kinase SYK isoform X1 [K05855; EC 2.7.10.2]
CREB1 (101552417): cyclic AMP-responsive element-binding protein 1 isoform X1 [K05870]
RBPJ (101537110): LOW QUALITY PROTEIN: recombining binding protein suppressor of hairless [K06053]
101554658: LOW QUALITY PROTEIN: uncharacterized protein LOC101554658 [K06053]
RBPJL (101555510): recombining binding protein suppressor of hairless-like protein [K06053]
KAT2A (101551119): histone acetyltransferase KAT2A [K06062; EC 2.3.1.48]
KAT2B (101557948): histone acetyltransferase KAT2B [K06062; EC 2.3.1.48]
SNW1 (101540480): SNW domain-containing protein 1 [K06063]
101547119: SNW domain-containing protein 1 [K06063]
101538240: histone deacetylase 1/2 [K06067; EC 3.5.1.98]
HDAC2 (101538340): histone deacetylase 2 [K06067; EC 3.5.1.98]
HDAC1 (101555781): histone deacetylase 1 [K06067; EC 3.5.1.98]
RB1 (101548470): retinoblastoma-associated protein [K06618]
101551169: cyclin-dependent kinase inhibitor 2A [K06621]
CDKN1B (101544887): cyclin-dependent kinase inhibitor 1B [K06624]
CDKN1A (101543917): cyclin-dependent kinase inhibitor 1 [K06625]
CCNE2 (101542272): G1/S-specific cyclin-E2 [K06626]
CCNE1 (101550200): G1/S-specific cyclin-E1 [K06626]
CCNA1 (101553498): cyclin-A1 [K06627]
CCNA2 (101556698): cyclin-A2 [K06627]
YWHAE (101544068): 14-3-3 protein epsilon [K06630]
MDM2 (101546351): E3 ubiquitin-protein ligase Mdm2 isoform X1 [K06643; EC 2.3.2.27]
MAD1L1 (101546320): mitotic spindle assembly checkpoint protein MAD1 [K06679]
101539305: popy Class I histocompatibility antigen, A-1 alpha chain-like [K06751]
101539702: HLA class I histocompatibility antigen, B-48 alpha chain-like [K06751]
101541316: HLA class I histocompatibility antigen, B-13 alpha chain-like [K06751]
101541581: class I histocompatibility antigen, Gogo-B*0103 alpha chain-like [K06751]
101542112: patr class I histocompatibility antigen, A-108 alpha chain-like [K06751]
101545992: HLA class I histocompatibility antigen, A-24 alpha chain-like [K06751]
101546424: HLA class I histocompatibility antigen, Cw-3 alpha chain-like [K06751]
101546686: HLA class I histocompatibility antigen, B-37 alpha chain-like [K06751]
101548018: patr class I histocompatibility antigen, A-126 alpha chain-like [K06751]
101550657: BOLA class I histocompatibility antigen, alpha chain BL3-7-like [K06751]
101551523: HLA class I histocompatibility antigen, Cw-15 alpha chain-like [K06751]
101551788: patr class I histocompatibility antigen, A-2 alpha chain-like [K06751]
101553053: HLA class I histocompatibility antigen, A-30 alpha chain-like [K06751]
101555446: patr class I histocompatibility antigen, A-2 alpha chain-like [K06751]
101555963: patr class I histocompatibility antigen, A-108 alpha chain-like [K06751]
IKBKG (101536840): NF-kappa-B essential modulator isoform X1 [K07210]
KRAS (101557531): GTPase KRas isoform X1 [K07827]
NRAS (101559343): GTPase NRas [K07828]
RASA2 (101540087): ras GTPase-activating protein 2 isoform X1 [K08053]
HPN (101546934): serine protease hepsin [K08665; EC 3.4.21.106]
CREB5 (101554016): cyclic AMP-responsive element-binding protein 5 [K09047]
CREB3L3 (101538215): cyclic AMP-responsive element-binding protein 3-like protein 3 [K09048]
CREB3L1 (101542980): cyclic AMP-responsive element-binding protein 3-like protein 1 [K09048]
CREB3 (101543170): LOW QUALITY PROTEIN: cyclic AMP-responsive element-binding protein 3 [K09048]
CREB3L4 (101553377): cyclic AMP-responsive element-binding protein 3-like protein 4 [K09048]
CREB3L2 (101554214): cyclic AMP-responsive element-binding protein 3-like protein 2 [K09048]
ATF6B (101551180): cyclic AMP-dependent transcription factor ATF-6 beta [K09049]
REL (101538450): proto-oncogene c-Rel [K09254]
IRF7 (101545292): interferon regulatory factor 7 [K09447]
DNAJA3 (101550664): DnaJ homolog subfamily A member 3 [K09504]
PMAIP1 (101547642): phorbol-12-myristate-13-acetate-induced protein 1 [K10131]
CCND2 (101541876): G1/S-specific cyclin-D2 [K10151]
CCND3 (101541507): G1/S-specific cyclin-D3 [K10152]
UBE3A (101559439): ubiquitin-protein ligase E3A [K10587; EC 2.3.2.26]
DDB1 (101537422): DNA damage-binding protein 1 [K10610]
UBR4 (101557131): E3 ubiquitin-protein ligase UBR4 [K10691; EC 2.3.2.27]
JAK1 (101556525): tyrosine-protein kinase JAK1 [K11217; EC 2.7.10.2]
JAK3 (101553455): tyrosine-protein kinase JAK3 [K11218; EC 2.7.10.2]
101552631: signal transducer and activator of transcription 5A isoform X1 [K11223]
STAT5B (101552185): signal transducer and activator of transcription 5B isoform X1 [K11224]
101536996: histone H2B type 1-M [K11252]
101537793: histone H2B type 1-B [K11252]
101538720: histone H2B subacrosomal variant-like [K11252]
101539046: histone H2B type 1-J-like [K11252]
101545572: late histone H2B.L4 [K11252]
101546841: histone H2B type 2-E [K11252]
101547284: histone H2B type 1 [K11252]
101547359: histone H2B type 2-E [K11252]
101548366: histone H2B type 1 [K11252]
101549698: histone H2B type 1-J [K11252]
101553800: histone H2B type 1-J-like [K11252]
101554592: histone H2B type 1-A-like [K11252]
101554730: late histone H2B.L4-like [K11252]
101554861: histone H2B type 1-A [K11252]
101555650: histone H2B type 3-B [K11252]
101555906: histone H2B type 3-B [K11252]
101558567: histone H2B type 1 [K11252]
101547553: histone H4 [K11254]
HDAC3 (101550243): histone deacetylase 3 [K11404; EC 3.5.1.98]
HDAC5 (101542639): histone deacetylase 4/5 [K11406; EC 3.5.1.98]
HDAC4 (101556842): histone deacetylase 4/5 [K11406; EC 3.5.1.98]
HDAC6 (101543916): histone deacetylase 6 [K11407; EC 3.5.1.98]
HDAC7 (101539599): histone deacetylase 7 [K11408; EC 3.5.1.98]
HDAC9 (101550915): histone deacetylase 9 [K11409; EC 3.5.1.98]
HDAC11 (101558262): histone deacetylase 11 [K11418; EC 3.5.1.98]
DDX3X (101539350): ATP-dependent RNA helicase DDX3X isoform X1 [K11594; EC 5.6.2.7]
CHD4 (101543391): chromodomain-helicase-DNA-binding protein 4 [K11643; EC 5.6.2.-]
USP7 (101553060): ubiquitin carboxyl-terminal hydrolase 7 [K11838; EC 3.4.19.12]
DLG1 (101552433): disks large protein 1 [K12076]
EGR2 (101538660): E3 SUMO-protein ligase EGR2 isoform X2 [K12496]
EGR3 (101553165): early growth response protein 3 isoform X2 [K12497]
HNRNPK (101554008): heterogeneous nuclear ribonucleoprotein K [K12886]
BAK1 (101538133): bcl-2 homologous antagonist/killer [K14021]
VDAC3 (101539505): voltage-dependent anion-selective channel protein 3 isoform X1 [K15041]
VAC14 (101539199): vacuole morphology and inheritance protein 14 [K15305]
RANBP1 (101554657): Ran-binding protein 1 [K15306]
SND1 (101545146): staphylococcal nuclease domain-containing protein 1 [K15979]
MRPS18B (101554695): small subunit ribosomal protein S18b, mitochondrial [K16174]
SCRIB (101548529): protein scribble [K16175]
EIF2AK2 (101542873): interferon-induced, double-stranded RNA-activated protein kinase [K16195; EC 2.7.11.1]
YWHAQ (101541000): 14-3-3 protein theta [K16197]
YWHAZ (101550847): 14-3-3 protein zeta/delta isoform X1 [K16197]
YWHAB (101553880): 14-3-3 protein beta/alpha [K16197]
YWHAH (101541895): 14-3-3 protein eta [K16198]
YWHAG (101545898): 14-3-3 protein gamma [K16198]
RBL2 (101542541): retinoblastoma-like protein 2 [K16332]
HDAC10 (101545061): histone deacetylase 10 [K18671; EC 3.5.1.98]

Name of this pathway: Viral carcinogenesis - Sorex araneus (European shrew)
KEGG pathway sara05203
Class: Human Diseases > Cancer: overview

There is a strong association between viruses and the development of human malignancies. We now know that at least six human viruses, Epstein-Barr virus (EBV), hepatitis B virus (HBV), hepatitis C virus (HCV), human papilloma virus (HPV), human T-cell lymphotropic virus (HTLV-1) and Kaposi's associated sarcoma virus (KSHV) contribute to 10-15% of the cancers worldwide. Via expression of many potent oncoproteins, these tumor viruses promote an aberrant cell-proliferation via modulating cellular cell-signaling pathways and escape from cellular defense system such as blocking apoptosis. Human tumor virus oncoproteins can also disrupt pathways that are necessary for the maintenance of the integrity of host cellular genome. Viruses that encode such activities can contribute to initiation as well as progression of human cancers.
